Organism: Durio zibethinus
Source: MapMan bin assignment (PLAZA 5.0)

Genes assigned to this bin (10):
Duzib052G0646, Duzib068G0641, Duzib084G0969, Duzib133G1112, Duzib138G0494, Duzib150G1113, Duzib151G0526, Duzib168G1314, Duzib170G1129, Duzib205G0839

MapMan bin: Protein modification > phosphorylation > protein serine/threonine phosphatase superfamily > PPM/PP2C Mn/Mg-dependent phosphatase families > clade C phosphatase
Identifier: 18.4.25.2.3
Parent bin: Protein modification > phosphorylation > protein serine/threonine phosphatase superfamily > PPM/PP2C Mn/Mg-dependent phosphatase families
